Organism: Monilinia fructicola. Proteins placed by automatic annotation (unreviewed entries).

Sub-pathway: all-trans-phytoene from geranylgeranyl diphosphate
Step 1 of 1: 15-cis-phytoene synthase (EC 2.5.1.32); lycopene beta-cyclase (EC 5.5.1.19). Genes: EYC84_006267 (A0A5M9KB14)
  2 (2E,6E,10E)-geranylgeranyl diphosphate = 15-cis-phytoene + 2 diphosphate [RHEA:34475]
  gamma-carotene = all-trans-beta-carotene [RHEA:32239]
  all-trans-lycopene = gamma-carotene [RHEA:32219]

Pathway: phytoene biosynthesis (carotenoid biosynthesis) in Monilinia fructicola.
